A KEGG organism pathway
Organism: Sporosarcina oncorhynchi (Prokaryotes > Bacteria > Bacilli > Sporosarcina)
Projected from a reference pathway through KEGG orthologs, so not all of it need apply to this organism.

## Reaction sequence 1
1. Acetyl-[acyl-carrier protein] + Malonyl-[acyl-carrier protein] => Acetoacetyl-[acp]. Acetyl-[acyl-carrier protein] + Malonyl-[acyl-carrier protein] <=> Acetoacetyl-[acp] + CO2 + Acyl-carrier protein (R04355, EC 2.3.1.179). Catalysed by 3-oxoacyl-[acyl-carrier-protein] synthase II: fabF (QWT69_04670).
2. Acetoacetyl-[acp] <=> (3R)-3-Hydroxybutanoyl-[acyl-carrier protein]. (3R)-3-Hydroxybutanoyl-[acyl-carrier protein] + NADP+ <=> Acetoacetyl-[acp] + NADPH + H+ (R04533, EC 1.1.1.100). Catalysed by 3-oxoacyl-[acyl-carrier protein] reductase: QWT69_03120, QWT69_04475, QWT69_08825, fabG (QWT69_09300), fabG (QWT69_16385), QWT69_16875.
3. (3R)-3-Hydroxybutanoyl-[acyl-carrier protein] <=> But-2-enoyl-[acyl-carrier protein]. (3R)-3-Hydroxybutanoyl-[acyl-carrier protein] <=> But-2-enoyl-[acyl-carrier protein] + H2O (R04428, EC 4.2.1.59). Catalysed by 3-hydroxyacyl-[acyl-carrier-protein] dehydratase: fabZ (QWT69_02540).
4. But-2-enoyl-[acyl-carrier protein] <=> Butyryl-[acp]. Butyryl-[acp] + NAD+ <=> But-2-enoyl-[acyl-carrier protein] + NADH + H+ (R04429, EC 1.3.1.9). Catalysed by enoyl-[acyl-carrier protein] reductase I: QWT69_10370; enoyl-[acyl-carrier protein] reductase II: QWT69_13645. Alternatively: Butyryl-[acp] + NADP+ <=> But-2-enoyl-[acyl-carrier protein] + NADPH + H+ (R04430, EC 1.3.1.10). Catalysed by enoyl-[acyl-carrier protein] reductase I: QWT69_10370.
5. Butyryl-[acp] + Malonyl-[acyl-carrier protein] => 3-Oxohexanoyl-[acp]. Butyryl-[acp] + Malonyl-[acyl-carrier protein] <=> 3-Oxohexanoyl-[acp] + CO2 + Acyl-carrier protein (R04952, EC 2.3.1.179). Catalysed by 3-oxoacyl-[acyl-carrier-protein] synthase II: fabF.
6. 3-Oxohexanoyl-[acp] <=> (3R)-3-Hydroxyhexanoyl-[acyl-carrier protein]. (3R)-3-Hydroxyhexanoyl-[acyl-carrier protein] + NADP+ <=> 3-Oxohexanoyl-[acp] + NADPH + H+ (R04953, EC 1.1.1.100). Catalysed by 3-oxoacyl-[acyl-carrier protein] reductase: QWT69_03120, QWT69_04475, QWT69_08825, fabG, QWT69_16875.
7. (3R)-3-Hydroxyhexanoyl-[acyl-carrier protein] <=> trans-Hex-2-enoyl-[acp]. (3R)-3-Hydroxyhexanoyl-[acyl-carrier protein] <=> trans-Hex-2-enoyl-[acp] + H2O (R04954, EC 4.2.1.59). Catalysed by 3-hydroxyacyl-[acyl-carrier-protein] dehydratase: fabZ.
8. trans-Hex-2-enoyl-[acp] <=> Hexanoyl-[acp]. Hexanoyl-[acp] + NAD+ <=> trans-Hex-2-enoyl-[acp] + NADH + H+ (R04955, EC 1.3.1.9). Catalysed by enoyl-[acyl-carrier protein] reductase I: QWT69_10370; enoyl-[acyl-carrier protein] reductase II: QWT69_13645. Alternatively: Hexanoyl-[acp] + NADP+ <=> trans-Hex-2-enoyl-[acp] + NADPH + H+ (R04956, EC 1.3.1.10). Catalysed by enoyl-[acyl-carrier protein] reductase I: QWT69_10370.
9. Hexanoyl-[acp] + Malonyl-[acyl-carrier protein] => 3-Oxooctanoyl-[acp]. Hexanoyl-[acp] + Malonyl-[acyl-carrier protein] <=> 3-Oxooctanoyl-[acp] + CO2 + Acyl-carrier protein (R04957, EC 2.3.1.179). Catalysed by 3-oxoacyl-[acyl-carrier-protein] synthase II: fabF.
10. 3-Oxooctanoyl-[acp] <=> (3R)-3-Hydroxyoctanoyl-[acyl-carrier protein]. (3R)-3-Hydroxyoctanoyl-[acyl-carrier protein] + NADP+ <=> 3-Oxooctanoyl-[acp] + NADPH + H+ (R04536, EC 1.1.1.100). Catalysed by 3-oxoacyl-[acyl-carrier protein] reductase: QWT69_03120, QWT69_04475, QWT69_08825, fabG, QWT69_16875.
11. (3R)-3-Hydroxyoctanoyl-[acyl-carrier protein] <=> trans-Oct-2-enoyl-[acp]. (3R)-3-Hydroxyoctanoyl-[acyl-carrier protein] <=> trans-Oct-2-enoyl-[acp] + H2O (R04537, EC 4.2.1.59). Catalysed by 3-hydroxyacyl-[acyl-carrier-protein] dehydratase: fabZ.
12. trans-Oct-2-enoyl-[acp] <=> Octanoyl-[acp]. Octanoyl-[acp] + NAD+ <=> trans-Oct-2-enoyl-[acp] + NADH + H+ (R04958, EC 1.3.1.9). Catalysed by enoyl-[acyl-carrier protein] reductase I: QWT69_10370; enoyl-[acyl-carrier protein] reductase II: QWT69_13645. Alternatively: Octanoyl-[acp] + NADP+ <=> trans-Oct-2-enoyl-[acp] + NADPH + H+ (R04959, EC 1.3.1.10). Catalysed by enoyl-[acyl-carrier protein] reductase I: QWT69_10370.
13. Octanoyl-[acp] + Malonyl-[acyl-carrier protein] => 3-Oxodecanoyl-[acp]. Octanoyl-[acp] + Malonyl-[acyl-carrier protein] <=> 3-Oxodecanoyl-[acp] + CO2 + Acyl-carrier protein (R04960, EC 2.3.1.179). Catalysed by 3-oxoacyl-[acyl-carrier-protein] synthase II: fabF.
14. 3-Oxodecanoyl-[acp] <=> (3R)-3-Hydroxydecanoyl-[acyl-carrier protein]. (3R)-3-Hydroxydecanoyl-[acyl-carrier protein] + NADP+ <=> 3-Oxodecanoyl-[acp] + NADPH (R04534, EC 1.1.1.100). Catalysed by 3-oxoacyl-[acyl-carrier protein] reductase: QWT69_03120, QWT69_04475, QWT69_08825, fabG, QWT69_16875.
15. (3R)-3-Hydroxydecanoyl-[acyl-carrier protein] <=> trans-Dec-2-enoyl-[acp]. (3R)-3-Hydroxydecanoyl-[acyl-carrier protein] <=> trans-Dec-2-enoyl-[acp] + H2O (R04535, EC 4.2.1.59). Catalysed by 3-hydroxyacyl-[acyl-carrier-protein] dehydratase: fabZ.
16. trans-Dec-2-enoyl-[acp] <=> Decanoyl-[acp]. Decanoyl-[acp] + NAD+ <=> trans-Dec-2-enoyl-[acp] + NADH + H+ (R04961, EC 1.3.1.9). Catalysed by enoyl-[acyl-carrier protein] reductase I: QWT69_10370; enoyl-[acyl-carrier protein] reductase II: QWT69_13645. Alternatively: Decanoyl-[acp] + NADP+ <=> trans-Dec-2-enoyl-[acp] + NADPH + H+ (R04962, EC 1.3.1.10). Catalysed by enoyl-[acyl-carrier protein] reductase I: QWT69_10370.
17. Decanoyl-[acp] + Malonyl-[acyl-carrier protein] => 3-Oxododecanoyl-[acp]. Decanoyl-[acp] + Malonyl-[acyl-carrier protein] <=> 3-Oxododecanoyl-[acp] + CO2 + Acyl-carrier protein (R04963, EC 2.3.1.179). Catalysed by 3-oxoacyl-[acyl-carrier-protein] synthase II: fabF.
18. 3-Oxododecanoyl-[acp] <=> (3R)-3-Hydroxydodecanoyl-[acyl-carrier protein]. (3R)-3-Hydroxydodecanoyl-[acyl-carrier protein] + NADP+ <=> 3-Oxododecanoyl-[acp] + NADPH + H+ (R04964, EC 1.1.1.100). Catalysed by 3-oxoacyl-[acyl-carrier protein] reductase: QWT69_03120, QWT69_04475, QWT69_08825, fabG, QWT69_16875.
19. (3R)-3-Hydroxydodecanoyl-[acyl-carrier protein] <=> trans-Dodec-2-enoyl-[acp]. (3R)-3-Hydroxydodecanoyl-[acyl-carrier protein] <=> trans-Dodec-2-enoyl-[acp] + H2O (R04965, EC 4.2.1.59). Catalysed by 3-hydroxyacyl-[acyl-carrier-protein] dehydratase: fabZ.
20. trans-Dodec-2-enoyl-[acp] <=> Dodecanoyl-[acyl-carrier protein]. Dodecanoyl-[acyl-carrier protein] + NAD+ <=> trans-Dodec-2-enoyl-[acp] + NADH + H+ (R04724, EC 1.3.1.9). Catalysed by enoyl-[acyl-carrier protein] reductase I: QWT69_10370; enoyl-[acyl-carrier protein] reductase II: QWT69_13645. Alternatively: Dodecanoyl-[acyl-carrier protein] + NADP+ <=> trans-Dodec-2-enoyl-[acp] + NADPH + H+ (R04725, EC 1.3.1.10). Catalysed by enoyl-[acyl-carrier protein] reductase I: QWT69_10370.
21. Dodecanoyl-[acyl-carrier protein] + Malonyl-[acyl-carrier protein] => 3-Oxotetradecanoyl-[acp]. Dodecanoyl-[acyl-carrier protein] + Malonyl-[acyl-carrier protein] <=> 3-Oxotetradecanoyl-[acp] + CO2 + Acyl-carrier protein (R04726, EC 2.3.1.179). Catalysed by 3-oxoacyl-[acyl-carrier-protein] synthase II: fabF.
22. 3-Oxotetradecanoyl-[acp] <=> (3R)-3-Hydroxytetradecanoyl-[acyl-carrier protein]. (3R)-3-Hydroxytetradecanoyl-[acyl-carrier protein] + NADP+ <=> 3-Oxotetradecanoyl-[acp] + NADPH + H+ (R04566, EC 1.1.1.100). Catalysed by 3-oxoacyl-[acyl-carrier protein] reductase: QWT69_03120, QWT69_04475, QWT69_08825, fabG, QWT69_16875.
23. (3R)-3-Hydroxytetradecanoyl-[acyl-carrier protein] <=> trans-Tetradec-2-enoyl-[acp]. (3R)-3-Hydroxytetradecanoyl-[acyl-carrier protein] <=> trans-Tetradec-2-enoyl-[acp] + H2O (R04568, EC 4.2.1.59). Catalysed by 3-hydroxyacyl-[acyl-carrier-protein] dehydratase: fabZ.
24. trans-Tetradec-2-enoyl-[acp] <=> Tetradecanoyl-[acp]. Tetradecanoyl-[acp] + NAD+ <=> trans-Tetradec-2-enoyl-[acp] + NADH + H+ (R04966, EC 1.3.1.9). Catalysed by enoyl-[acyl-carrier protein] reductase I: QWT69_10370; enoyl-[acyl-carrier protein] reductase II: QWT69_13645. Alternatively: Tetradecanoyl-[acp] + NADP+ <=> trans-Tetradec-2-enoyl-[acp] + NADPH + H+ (R04967, EC 1.3.1.10). Catalysed by enoyl-[acyl-carrier protein] reductase I: QWT69_10370.
25. Tetradecanoyl-[acp] + Malonyl-[acyl-carrier protein] => 3-Oxohexadecanoyl-[acp]. Tetradecanoyl-[acp] + Malonyl-[acyl-carrier protein] <=> 3-Oxohexadecanoyl-[acp] + CO2 + Acyl-carrier protein (R04968, EC 2.3.1.179). Catalysed by 3-oxoacyl-[acyl-carrier-protein] synthase II: fabF.
26. 3-Oxohexadecanoyl-[acp] <=> (3R)-3-Hydroxypalmitoyl-[acyl-carrier protein]. (3R)-3-Hydroxypalmitoyl-[acyl-carrier protein] + NADP+ <=> 3-Oxohexadecanoyl-[acp] + NADPH + H+ (R04543, EC 1.1.1.100). Catalysed by 3-oxoacyl-[acyl-carrier protein] reductase: QWT69_03120, QWT69_04475, QWT69_08825, fabG, QWT69_16875.
27. (3R)-3-Hydroxypalmitoyl-[acyl-carrier protein] <=> trans-Hexadec-2-enoyl-[acp]. (3R)-3-Hydroxypalmitoyl-[acyl-carrier protein] <=> trans-Hexadec-2-enoyl-[acp] + H2O (R04544, EC 4.2.1.59). Catalysed by 3-hydroxyacyl-[acyl-carrier-protein] dehydratase: fabZ.
28. trans-Hexadec-2-enoyl-[acp] <=> Hexadecanoyl-[acp]. Hexadecanoyl-[acp] + NAD+ <=> trans-Hexadec-2-enoyl-[acp] + NADH + H+ (R04969, EC 1.3.1.9). Catalysed by enoyl-[acyl-carrier protein] reductase I: QWT69_10370; enoyl-[acyl-carrier protein] reductase II: QWT69_13645. Alternatively: Hexadecanoyl-[acp] + NADP+ <=> trans-Hexadec-2-enoyl-[acp] + NADPH + H+ (R04970, EC 1.3.1.10). Catalysed by enoyl-[acyl-carrier protein] reductase I: QWT69_10370.

## Reaction sequence 2 (genes listed for only part of it)
1. Acetyl-CoA <=> Malonyl-CoA. ATP + Acetyl-CoA + HCO3- <=> ADP + Orthophosphate + Malonyl-CoA (R00742, EC 6.4.1.2). Catalysed by acetyl-CoA carboxylase, biotin carboxylase subunit: accC (QWT69_07205), QWT69_09620; acetyl-CoA carboxylase carboxyl transferase subunit alpha: QWT69_05670; acetyl-CoA carboxylase carboxyl transferase subunit beta: accD (QWT69_05665); acetyl-CoA carboxylase biotin carboxyl carrier protein: accB (QWT69_07200), QWT69_09615.
2. Malonyl-CoA => Malonyl-[acyl-carrier protein]. Malonyl-CoA + Acyl-carrier protein <=> CoA + Malonyl-[acyl-carrier protein] (R01626, EC 2.3.1.39). Catalysed by [acyl-carrier-protein] S-malonyltransferase: fabD (QWT69_09305).
3. From the substrate of step 1: Acetyl-CoA => Acetyl-[acyl-carrier protein]. Reaction R01624. No gene is listed for this step.
4. Acetyl-[acyl-carrier protein] + Malonyl-[acyl-carrier protein] => Acetoacetyl-[acp]. Reaction R04355 (fabF), as in step 1 of reaction sequence 1.
* Alternative to steps 3-4: Acetyl-CoA + Malonyl-[acyl-carrier protein] => Acetoacetyl-[acp]. Acetyl-CoA + Malonyl-[acyl-carrier protein] <=> Acetoacetyl-[acp] + CoA + CO2 (R10707, EC 2.3.1.180). Catalysed by 3-oxoacyl-[acyl-carrier-protein] synthase III: QWT69_04465, QWT69_04665.

## Further reactions
* Hexadecanoic acid => Palmitoyl-CoA. ATP + Hexadecanoic acid + CoA <=> AMP + Palmitoyl-CoA + Diphosphate (R01280, EC 6.2.1.3). Catalysed by long-chain-fatty-acid---CoA ligase: QWT69_04230, QWT69_05995.
* Acyl-[acyl-carrier protein] + Malonyl-[acyl-carrier protein] => 3-Oxoacyl-[acyl-carrier protein]. Acyl-[acyl-carrier protein] + Malonyl-[acyl-carrier protein] <=> 3-Oxoacyl-[acyl-carrier protein] + CO2 + Acyl-carrier protein (R02768, EC 2.3.1.179). Catalysed by 3-oxoacyl-[acyl-carrier-protein] synthase II: fabF.
* 3-Oxoacyl-[acyl-carrier protein] <=> (3R)-3-Hydroxyacyl-[acyl-carrier protein]. (3R)-3-Hydroxyacyl-[acyl-carrier protein] + NADP+ <=> 3-Oxoacyl-[acyl-carrier protein] + NADPH + H+ (R02767, EC 1.1.1.100). Catalysed by 3-oxoacyl-[acyl-carrier protein] reductase: QWT69_03120, QWT69_04475, QWT69_08825, fabG, QWT69_16875.
* (3R)-3-Hydroxyacyl-[acyl-carrier protein] <=> trans-2,3-Dehydroacyl-[acyl-carrier protein]. (3R)-3-Hydroxyacyl-[acyl-carrier protein] <=> trans-2,3-Dehydroacyl-[acyl-carrier protein] + H2O (R10208, EC 4.2.1.59). Catalysed by 3-hydroxyacyl-[acyl-carrier-protein] dehydratase: fabZ.
* trans-2,3-Dehydroacyl-[acyl-carrier protein] <=> Acyl-[acyl-carrier protein]. Acyl-[acyl-carrier protein] + NAD+ <=> trans-2,3-Dehydroacyl-[acyl-carrier protein] + NADH + H+ (R01403, EC 1.3.1.9). Catalysed by enoyl-[acyl-carrier protein] reductase I: QWT69_10370; enoyl-[acyl-carrier protein] reductase II: QWT69_13645.
* trans-2,3-Dehydroacyl-[acyl-carrier protein] <=> Acyl-[acyl-carrier protein]. Acyl-[acyl-carrier protein] + NADP+ <=> trans-2,3-Dehydroacyl-[acyl-carrier protein] + NADPH + H+ (R01404, EC 1.3.1.10). Catalysed by enoyl-[acyl-carrier protein] reductase I: QWT69_10370.
* Hexadecanoyl-[acp] + Malonyl-[acyl-carrier protein] => 3-Oxostearoyl-[acp]. Hexadecanoyl-[acp] + Malonyl-[acyl-carrier protein] <=> 3-Oxostearoyl-[acp] + Acyl-carrier protein + CO2 (R07762, EC 2.3.1.179). Catalysed by 3-oxoacyl-[acyl-carrier-protein] synthase II: fabF.
* 3-Oxostearoyl-[acp] <=> (3R)-3-Hydroxyoctadecanoyl-[acyl-carrier protein]. 3-Oxostearoyl-[acp] + NADPH + H+ <=> (3R)-3-Hydroxyoctadecanoyl-[acyl-carrier protein] + NADP+ (R07763, EC 1.1.1.100). Catalysed by 3-oxoacyl-[acyl-carrier protein] reductase: QWT69_03120, QWT69_04475, QWT69_08825, fabG, QWT69_16875.
* (3R)-3-Hydroxyoctadecanoyl-[acyl-carrier protein] <=> (2E)-Octadecenoyl-[acp]. (3R)-3-Hydroxyoctadecanoyl-[acyl-carrier protein] <=> (2E)-Octadecenoyl-[acp] + H2O (R07764, EC 2.3.1.-, 4.2.1.-). Catalysed by 3-hydroxyacyl-[acyl-carrier-protein] dehydratase: fabZ.
* (2E)-Octadecenoyl-[acp] <=> Octadecanoyl-[acyl-carrier protein]. (2E)-Octadecenoyl-[acp] + NADH + H+ <=> Octadecanoyl-[acyl-carrier protein] + NAD+ (R07765, EC 1.3.1.9). Catalysed by enoyl-[acyl-carrier protein] reductase I: QWT69_10370; enoyl-[acyl-carrier protein] reductase II: QWT69_13645.
* Long-chain fatty acid => Long-chain acyl-CoA. ATP + Long-chain fatty acid + CoA <=> AMP + Diphosphate + Long-chain acyl-CoA (R00390, EC 6.2.1.3). Catalysed by long-chain-fatty-acid---CoA ligase: QWT69_04230, QWT69_05995.

## Other genes on the map
* QWT69_09295: acyl carrier protein [K02078]

## Compounds on the reference map, across all species
Acetyl-CoA; Malonyl-CoA; Palmitoyl-CoA; Acyl-[acyl-carrier protein]; Acyl-carrier protein; Hexadecanoic acid; Malonate; Long-chain fatty acid; 3-Oxoacyl-[acyl-carrier protein]; trans-2,3-Dehydroacyl-[acyl-carrier protein]; (9Z)-Octadecenoic acid; Oleoyl-[acyl-carrier protein]; Malonyl-[acyl-carrier protein]; (3R)-3-Hydroxyacyl-[acyl-carrier protein]; Octadecanoic acid; Decanoic acid; Dodecanoic acid; Long-chain acyl-CoA; Acetyl-[acyl-carrier protein]; Octadecanoyl-[acyl-carrier protein]; cis-Dec-3-enoyl-[acp]; But-2-enoyl-[acyl-carrier protein]; (3R)-3-Hydroxybutanoyl-[acyl-carrier protein]; (3R)-3-Hydroxydecanoyl-[acyl-carrier protein]; (3R)-3-Hydroxyoctanoyl-[acyl-carrier protein]; (3R)-3-Hydroxypalmitoyl-[acyl-carrier protein]; (3R)-3-Hydroxytetradecanoyl-[acyl-carrier protein]; Dodecanoyl-[acyl-carrier protein]; Acetoacetyl-[acp]; Butyryl-[acp]; 3-Oxohexanoyl-[acp]; (3R)-3-Hydroxyhexanoyl-[acyl-carrier protein]; trans-Hex-2-enoyl-[acp]; Hexanoyl-[acp]; 3-Oxooctanoyl-[acp]; trans-Oct-2-enoyl-[acp]; Octanoyl-[acp]; 3-Oxodecanoyl-[acp]; trans-Dec-2-enoyl-[acp]; Decanoyl-[acp]; 3-Oxododecanoyl-[acp]; (3R)-3-Hydroxydodecanoyl-[acyl-carrier protein]; trans-Dodec-2-enoyl-[acp]; 3-Oxotetradecanoyl-[acp]; trans-Tetradec-2-enoyl-[acp]; Tetradecanoyl-[acp]; 3-Oxohexadecanoyl-[acp]; trans-Hexadec-2-enoyl-[acp]; Hexadecanoyl-[acp]; Octanoic acid; Tetradecanoic acid; (9Z)-Hexadecenoic acid; 3-Oxostearoyl-[acp]; (3R)-3-Hydroxyoctadecanoyl-[acyl-carrier protein]; (2E)-Octadecenoyl-[acp]; Hexadecenoyl-[acyl-carrier protein]; Long-chain acyl-[acyl-carrier protein]; n-7 Unsaturated acyl-[acyl-carrier protein]

Name of this pathway: Fatty acid biosynthesis - Sporosarcina oncorhynchi
KEGG pathway sow00061
Class: Metabolism > Lipid metabolism

## Modules complete in this genome
* beta-Oxidation, acyl-CoA synthesis (M00086)
* Fatty acid biosynthesis, initiation (M00082)
* Fatty acid biosynthesis, elongation (M00083)

## Related pathways
* Citrate cycle (TCA cycle); Fatty acid degradation; Mycolic acid biosynthesis; beta-Alanine metabolism; Glycerolipid metabolism; Glycerophospholipid metabolism; Pyruvate metabolism; Lipoic acid metabolism
